Organism: Glossina morsitans morsitans. Proteins placed by automatic annotation (unreviewed entries).

Member: cytochrome-c oxidase (EC 7.1.1.9). Genes: COI (B5SYK5), D3TL27, V5R388
  4 Fe(II)-[cytochrome c] + O2 + 8 H(+)(in) = 4 Fe(III)-[cytochrome c] + 2 H2O + 4 H(+)(out) [RHEA:11436]
Other members. Genes: D3TN22, D3TRY9, GMOY000981 (A0A1B0FBR1), GMOY001436 (A0A1B0FZ48), GMOY003541 (A0A1B0FZH6), GMOY006630 (A0A1B0G064), GMOY008542 (A0A1B0G5E6), GMOY010969 (A0A1B0GCE0)

Pathway: oxidative phosphorylation (energy metabolism) in Glossina morsitans morsitans.
